L-kynurenine degradation in Gemmatimonas phototrophica

Class: Amino-acid degradation. Proteins placed by automatic annotation (unreviewed entries).

Sub-pathway: L-alanine and anthranilate from L-kynurenine
Step 1 of 1: kynureninase (EC 3.7.1.3). Genes: kynU (GEMMAAP_16765, A0A145Q5D5)
  L-kynurenine + H2O = anthranilate + L-alanine + H(+) [RHEA:16813]
  3-hydroxy-L-kynurenine + H2O = 3-hydroxyanthranilate + L-alanine + H(+) [RHEA:25143]
